FAD biosynthesis in Roseinatronobacter bogoriensis subsp. barguzinensis

Class: Cofactor biosynthesis. Proteins placed by automatic annotation (unreviewed entries).

Sub-pathway: FAD from FMN
Step 1 of 1: FAD synthase (EC 2.7.7.2); riboflavin kinase (EC 2.7.1.26). Genes: BG454_15815 (A0A2K8KGI8)
  FMN + ATP + H(+) = FAD + diphosphate [RHEA:17237]
  riboflavin + ATP = FMN + ADP + H(+) [RHEA:14357]
